A KEGG organism pathway
Organism: Leishmania panamensis (Eukaryotes > Protists > Euglenozoa > Kinetoplasts)
Projected from a reference pathway through KEGG orthologs, so not all of it need apply to this organism.
Only part of this genome's gene assignments is listed here.

## Genes
* ENOL (LPMP_141140): enolase [K01689; EC 4.2.1.11]
* LPMP_323890: enolase, putative [K01689; EC 4.2.1.11]
* LPMP_353090: exosome complex exonuclease RRP41, putative [K11600]
* LPMP_355010: exosome-associated protein 4, putative [K12587]
* LPMP_202780: exosome subunit rrp6p-like protein [K12591; EC 3.1.13.-]
* LPMP_210860: hypothetical protein [K12604]
* ABCH3 (LPMP_301390): CCR4-NOT complex subunit CAF16 [K12608]
* LPMP_060240: 5'-3' exonuclease, putative [K12618; EC 3.1.13.-]
* LPMP_260020: Lsm7p protein, putative [K12626]
* PABP1 (LPMP_344870): polyadenylate-binding protein [K13126]

The pathway described above: RNA degradation - Leishmania panamensis
KEGG pathway lpan03018
Class: Genetic Information Processing > Folding, sorting and degradation
